Pathway: Circadian rhythm - Sorex fumeus (smoky shrew)
KEGG pathway sfum04710
Organism: Sorex fumeus (smoky shrew) (Eukaryotes > Animals > Mammals > Eulipotyphla)
Genes are placed on KEGG's reference pathway by orthology. The organism may not use every step.
Class: Organismal Systems > Environmental adaptation

Circadian rhythm is an internal biological clock, which enables to sustain an approximately 24-hour rhythm in the absence of environmental cues. In mammals, the circadian clock mechanism consists of cell-autonomous transcription-translation feedback loops that drive rhythmic, 24-hour expression patterns of core clock components. The first negative feedback loop is a rhythmic transcription of period genes (PER1, PER2, and PER3) and chryptochrome genes (CRY1 and CRY2). PER and CRY proteins form a heterodimer, which acts on the CLOCK/BMAL1 heterodimer to repress its own transcription. PER and CRY proteins are phosphorylated by casein kinase epsilon (CKIepsilon), which leads to degradation and restarting of the cycle. The second loop is a positive feedback loop driven by the CLOCK/BMAL1 heterodimer, which initiates transcription of target genes containing E-box cis-regulatory enhancer sequences.

Interactions and regulation (reference wiring, genes placed by orthology):
- RORA/RORB/RORC is linked to NFIL3, BMAL1 and CRY1/CRY2 (relation type not given).
- CREB1 is linked to PER1 (relation type not given).
- NR1D1/NR1D2 is linked to NFIL3, BMAL1 and CRY1/CRY2 (relation type not given).
- NFIL3 is linked to RORA/RORB/RORC, NR1D1/NR1D2 and PER1 (relation type not given).
- BHLHE40/BHLHE41 is linked to BMAL1 (relation type not given).
- DBP is linked to RORA/RORB/RORC, NR1D1/NR1D2 and PER1 (relation type not given).
- The complex of CRY1/CRY2 + CSNK1D/CSNK1E is linked to the complex of BMAL1 + CLOCK/NPAS2 (relation type not given).
- The complex of BMAL1 + CLOCK/NPAS2 is linked to CRY1/CRY2, PER1, BHLHE40/BHLHE41, DBP and NR1D1/NR1D2 (relation type not given).
- CSNK1D/CSNK1E is linked to PER1 (relation type not given).
- The complex of RBX1/CUL1/SKP1 + FBXW11/BTRC is linked to PER1 (relation type not given).
- The complex of RBX1/CUL1/SKP1 + 130033110 [FBXL21] is linked to CRY1/CRY2 (relation type not given).
- 130033110 [FBXL21] is linked to FBXL3 (relation type not given).
- The complex of RBX1/CUL1/SKP1 + FBXL3 is linked to CRY1/CRY2 (relation type not given).
- PRKAA1 group (PRKAA1, PRKAA2, PRKAB2, PRKAB1, PRKAG3, PRKAG1, PRKAG2) is linked to CRY1/CRY2 (relation type not given).

Genes:
- CLOCK (130020799): (RefSeq) circadian locomoter output cycles protein kaput isoform X1 [K02223; EC 2.3.1.48]
- CRY1 (130024487): cryptochrome [K02295]
- CRY2 (130043463): cryptochrome [K02295]
- BMAL1 (130025023): aryl hydrocarbon receptor nuclear translocator-like protein 1 [K02296]
- SKP1 (130032853): (RefSeq) S-phase kinase-associated protein 1 [K03094]
- CUL1 (130016042): cullin 1 [K03347]
- FBXW11 (130021496): F-box and WD-40 domain protein 1/11 [K03362]
- BTRC (130029500): F-box and WD-40 domain protein 1/11 [K03362]
- NR1D1 (130036119): nuclear receptor subfamily 1 group D member 1 [K03728]
- BHLHE40 (130037732): class B basic helix-loop-helix protein 2 [K03729]
- BHLHE41 (130042432): class B basic helix-loop-helix protein 3 [K03730]
- RBX1 (130044857): (RefSeq) E3 ubiquitin-protein ligase RBX1 [K03868; EC 2.3.2.32]
- CREB1 (130020896): cyclic AMP-responsive element-binding protein 1 isoform X1 [K05870]
- PRKAA1 (130021348): (RefSeq) 5'-AMP-activated protein kinase catalytic subunit alpha-1 isoform X1 [K07198; EC 2.7.11.31]
- PRKAA2 (130031095): (RefSeq) 5'-AMP-activated protein kinase catalytic subunit alpha-2 [K07198; EC 2.7.11.31]
- PRKAB2 (130032154): 5'-AMP-activated protein kinase, regulatory beta subunit [K07199]
- PRKAB1 (130039179): 5'-AMP-activated protein kinase, regulatory beta subunit [K07199]
- PRKAG3 (130021048): 5'-AMP-activated protein kinase, regulatory gamma subunit [K07200]
- PRKAG1 (130029221): 5'-AMP-activated protein kinase, regulatory gamma subunit [K07200]
- PRKAG2 (130042651): 5'-AMP-activated protein kinase, regulatory gamma subunit [K07200]
- NR1D2 (130037680): nuclear receptor subfamily 1 group D member 2 [K08531]
- RORA (130038993): RAR-related orphan receptor alpha [K08532]
- RORB (130027986): RAR-related orphan receptor beta [K08533]
- RORC (130022119): RAR-related orphan receptor gamma [K08534]
- CSNK1D (130024756): (RefSeq) casein kinase I isoform X1 [K08959; EC 2.7.11.1]
- CSNK1E (130044790): (RefSeq) casein kinase I [K08960; EC 2.7.11.1]
- NPAS2 (130026037): neuronal PAS domain-containing protein 2 [K09026]
- DBP (130043525): albumin D box-binding protein [K09056]
- NFIL3 (130035424): nuclear factor, interleukin 3 regulated [K09059]
- FBXL3 (130019139): F-box and leucine-rich repeat protein 3 [K10269]
- 130033110: F-box and leucine-rich repeat protein 21 [K10287]
- PER1 (130024305): period circadian protein 1 [K21944]
